# Phytohormone action > abscisic acid > perception and signalling > signal transducer (AIP2)

Organism: Oropetium thomaeum
Source: MapMan bin assignment (PLAZA 5.0)

Genes assigned to this bin (1):
- Ot_Chr2_g05816

Identifier: 11.1.2.2
Parent bin: Phytohormone action > abscisic acid > perception and signalling
